Organism: Gossypium hirsutum
Source: MapMan bin assignment (PLAZA 5.0)

Genes assigned to this bin (27):
Gohir.D09G136400, Gohir.A08G177700, Gohir.A08G000084, Gohir.A10G225200, Gohir.D08G009300, Gohir.D08G150000, Gohir.A06G165800, Gohir.A08G128700, Gohir.D10G238008, Gohir.A10G224800, Gohir.D10G238016, Gohir.A08G000109, Gohir.D08G009401, Gohir.D08G196100, Gohir.A11G083900, Gohir.A09G138200, Gohir.D06G171100, Gohir.D11G088100, Gohir.D08G008701, Gohir.D10G238100, Gohir.D06G170900, Gohir.A08G000113, Gohir.D06G171051, Gohir.D10G238200, Gohir.D10G238000,
Gohir.D05G093000, Gohir.A10G224900

MapMan bin: Protein homeostasis > proteolysis > serine-type peptidase activities > S8-class protease (subtilisin) families > protease (SBT4)
Identifier: 19.4.2.1.4
Parent bin: Protein homeostasis > proteolysis > serine-type peptidase activities > S8-class protease (subtilisin) families
